Glycerophospholipid metabolism in Mycobacterium triviale

Class: Membrane lipid metabolism. Proteins placed by automatic annotation (unreviewed entries).

Member: glycerol-3-phosphate dehydrogenase [NAD(P)(+)] (EC 1.1.1.94); glycerol-3-phosphate dehydrogenase (NAD(+)) (EC 1.1.1.8). Genes: gpsA (AWC30_06940, A0A1X2ELU4), gpsA (AWC30_02190, A0A1X2EQM4)
  sn-glycerol 3-phosphate + NAD(+) = dihydroxyacetone phosphate + NADH + H(+) [RHEA:11092]
  sn-glycerol 3-phosphate + NADP(+) = dihydroxyacetone phosphate + NADPH + H(+) [RHEA:11096]
